Transport in Seinonella peptonophila DSM 44666
Subsystem of EMBL GEMs Seinonella peptonophila DSM 44666, a genome-scale metabolic model of Seinonella peptonophila DSM 44666. It holds 63 reactions and 61 genes.
The model file names no subsystems; reactions are grouped by the subsystem or pathway that their identifiers have in BiGG, VMH, KEGG or MetaCyc, so a group may be only a fragment of its pathway.

reaction | equation | compartment | EC | gene rule | PMID
2  hydroxymethyl phenol transport inout via proton symport | H+ [extracellular space] + 2 Hydroxymethyl phenol [extracellular space] ⇌ H+ [cytosol] + 2 Hydroxymethyl phenol [cytosol] | several | - | - | -
2 Phosphoglycolate transport inout via proton symport | H+ [extracellular space] + 2-Phosphoglycolate [extracellular space] ⇌ 2-Phosphoglycolate [cytosol] + H+ [cytosol] | several | - | - | -
L arabinitol transport via passive diffusion | L Arabinitol [extracellular space] ⇌ L Arabinitol [cytosol] | several | - | - | -
N-Acetyl-D-glucosamine transport via PEP:Pyr PTS | Phosphoenolpyruvate [cytosol] + N-Acetyl-D-glucosamine [extracellular space] → N-Acetyl-D-glucosamine 6-phosphate [cytosol] + Pyruvate [cytosol] | several | - | WP_073154275.1 | -
L aspartate reversible transport via proton symport | L-Aspartate [extracellular space] + H+ [extracellular space] ⇌ L-Aspartate [cytosol] + H+ [cytosol] | several | - | WP_073151172.1 | -
Butanesulfonate transport via ABC system | ATP [cytosol] + H2O [cytosol] + Butanesulfonate [extracellular space] → ADP [cytosol] + H+ [cytosol] + Phosphate [cytosol] + Butanesulfonate [cytosol] | several | - | WP_073152011.1 and WP_073157268.1 and WP_084731077.1 | -
Calcium efflux  via ABC system | ATP [cytosol] + Calcium [cytosol] + H2O [cytosol] → ADP [cytosol] + H+ [cytosol] + Phosphate [cytosol] + Calcium [extracellular space] | several | 3.6.3, 3.6.3.8 | WP_073154070.1 | -
Calcium transport inout via proton antiporter | Calcium [cytosol] + H+ [extracellular space] ⇌ H+ [cytosol] + Calcium [extracellular space] | several | - | WP_073154000.1 | -
Cadmium transport out via ABC system | ATP [cytosol] + Cadmium [cytosol] + H2O [cytosol] → ADP [cytosol] + H+ [cytosol] + Phosphate [cytosol] + Cadmium [extracellular space] | several | 3.6.3.46 | WP_073154321.1 | -
Cadminum transport out via antiport | Cadmium [cytosol] + H+ [extracellular space] + Potassium [extracellular space] → H+ [cytosol] + Potassium [cytosol] + Cadmium [extracellular space] | several | - | WP_073150646.1 | -
Chloride transport via proton antiport (2:1) (periplasm) | H+ [cytosol] + 2 Chloride [extracellular space] ⇌ 2 Chloride [cytosol] + H+ [extracellular space] | several | - | - | -
Cobalt transport via ABC system | ATP [cytosol] + H2O [cytosol] + Co2+ [extracellular space] → ADP [cytosol] + Co2+ [cytosol] + H+ [cytosol] + Phosphate [cytosol] | several | - | WP_073155208.1 and WP_073155209.1 and WP_084731527.1 | -
Cytosine transport in via proton symport | Cytosine [extracellular space] + H+ [extracellular space] → Cytosine [cytosol] + H+ [cytosol] | several | - | WP_073155003.1 | -
Copper export via ATPase | ATP [cytosol] + Cu2+ [cytosol] + H2O [cytosol] → ADP [cytosol] + H+ [cytosol] + Phosphate [cytosol] + Cu2+ [extracellular space] | several | 3.6.3.4 | WP_073152186.1 or WP_084731017.1 | -
Cys Gly transport in via symport | Cys-Gly [extracellular space] + H+ [extracellular space] → Cys-Gly [cytosol] + H+ [cytosol] | several | - | - | -
Cytidine transport in via proton symport | Cytidine [extracellular space] + H+ [extracellular space] → Cytidine [cytosol] + H+ [cytosol] | several | - | WP_073155956.1 | -
Diacetyl transport out via proton antiport | H+ [extracellular space] + Diacetyl [cytosol] → H+ [cytosol] + Diacetyl [extracellular space] | several | - | - | -
Ethanesulfonate transport via ABC system | ATP [cytosol] + H2O [cytosol] + Ethanesulfonate [extracellular space] → ADP [cytosol] + H+ [cytosol] + Phosphate [cytosol] + Ethanesulfonate [cytosol] | several | - | WP_073152011.1 and WP_073157268.1 and WP_084731077.1 | -
Iron (II) transport via ABC system | ATP [cytosol] + H2O [cytosol] + Fe2+ [extracellular space] → ADP [cytosol] + Fe2+ [cytosol] + H+ [cytosol] + Phosphate [cytosol] | several | - | WP_073152770.1 | -
Ferric iron uptake, plasma membrane | Fe3+ [extracellular space] → Fe3+ [cytosol] | several | - | WP_073156500.1 | -
D-fructose transport via PEP:Pyr PTS | Phosphoenolpyruvate [cytosol] + D-Fructose [extracellular space] → D-Fructose 1-phosphate [cytosol] + Pyruvate [cytosol] | several | - | WP_073156134.1 or (WP_073155264.1 and WP_073155265.1 and WP_073156134.1) | -
D-fructose transport in via proton symport (periplasm) | D-Fructose [periplasm] + H+ [periplasm] → D-Fructose [cytosol] + H+ [cytosol] | several | - | - | -
Galactitol transport via PEP:Pyr PTS | Phosphoenolpyruvate [cytosol] + Galactitol [extracellular space] → Galactitol 1-phosphate [cytosol] + Pyruvate [cytosol] | several | - | WP_073153430.1 and WP_073153436.1 and WP_084731213.1 | -
D-galacturonate transport via proton symport, reversible | D-Galacturonate [extracellular space] + H+ [extracellular space] ⇌ D-Galacturonate [cytosol] + H+ [cytosol] | several | - | WP_073154637.1 | -
D-glucuronate transport via proton symport, reversible | D-Glucuronate [extracellular space] + H+ [extracellular space] ⇌ D-Glucuronate [cytosol] + H+ [cytosol] | several | - | WP_073154637.1 | -
L-glutamine transport via ABC system | ATP [cytosol] + H2O [cytosol] + L-Glutamine [extracellular space] → ADP [cytosol] + L-Glutamine [cytosol] + H+ [cytosol] + Phosphate [cytosol] | several | 3.6.3.21 | (WP_073151574.1 and WP_073154083.1 and WP_084730967.1) or (WP_073152221.1 and WP_073152224.1 and WP_073152228.1) | -
L-glutamate transport via ABC system | ATP [cytosol] + H2O [cytosol] + L-Glutamate [extracellular space] → ADP [cytosol] + L-Glutamate [cytosol] + H+ [cytosol] + Phosphate [cytosol] | several | 3.6.3.21 | WP_073150099.1 and WP_073152221.1 | -
L glutamate transport via proton symport  reversible | L-Glutamate [extracellular space] + H+ [extracellular space] ⇌ L-Glutamate [cytosol] + H+ [cytosol] | several | - | WP_073151172.1 or WP_073155278.1 | -
Na+/glutamate symport | L-Glutamate [extracellular space] + Sodium [extracellular space] → L-Glutamate [cytosol] + Sodium [cytosol] | several | - | WP_073155278.1 | -
Glycine betaine transport via ABC system | ATP [cytosol] + H2O [cytosol] + Glycine betaine [extracellular space] → ADP [cytosol] + Glycine betaine [cytosol] + H+ [cytosol] + Phosphate [cytosol] | several | - | WP_073150240.1 and WP_073150398.1 | -
Glycine betaine transport via proton symport, reversible | Glycine betaine [extracellular space] + H+ [extracellular space] ⇌ Glycine betaine [cytosol] + H+ [cytosol] | several | - | - | -
Hexadecanoate transport via proton symport | H+ [periplasm] + Hexadecanoate (n-C16:0) [periplasm] → H+ [cytosol] + Hexadecanoate (n-C16:0) [cytosol] | several | - | WP_073154803.1 | -
Hexanesulfonate transport via ABC system | ATP [cytosol] + H2O [cytosol] + Hexanesulfonate [extracellular space] → ADP [cytosol] + H+ [cytosol] + Phosphate [cytosol] + Hexanesulfonate [cytosol] | several | - | WP_073152011.1 and WP_073157268.1 and WP_084731077.1 | -
Hydroquinone transport inout via proton symport | H+ [extracellular space] + Hydroquinone [extracellular space] ⇌ H+ [cytosol] + Hydroquinone [cytosol] | several | - | - | -
Isethionate transport via ABC system | ATP [cytosol] + H2O [cytosol] + Isethionate [extracellular space] → ADP [cytosol] + H+ [cytosol] + Phosphate [cytosol] + Isethionate [cytosol] | several | - | WP_073152011.1 and WP_073157268.1 and WP_084731077.1 | -
Potassium transport via uniport (facilitated diffusion) | Potassium [extracellular space] → Potassium [cytosol] | several | - | WP_073154646.1 | -
L-leucine transport in via sodium symport | L-Leucine [periplasm] + Sodium [periplasm] ⇌ L-Leucine [cytosol] + Sodium [cytosol] | several | - | - | -
L LACt3 | L-Lactate [cytosol] + H+ [extracellular space] → H+ [cytosol] + L-Lactate [extracellular space] | several | - | WP_073154314.1 | -
L lysine transport out via proton antiport reversible | L-Lysine [cytosol] + H+ [extracellular space] → H+ [cytosol] + L-Lysine [extracellular space] | several | - | WP_073156880.1 or WP_073158763.1 | -
D-mannose transport via PEP:Pyr PTS | Phosphoenolpyruvate [cytosol] + D-Mannose [extracellular space] → D-Mannose 6-phosphate [cytosol] + Pyruvate [cytosol] | several | - | WP_073156131.1 or (WP_073155264.1 and WP_073155265.1 and WP_073156131.1) | -
L-methionine transport via ABC system | ATP [cytosol] + H2O [cytosol] + L-Methionine [extracellular space] → ADP [cytosol] + H+ [cytosol] + L-Methionine [cytosol] + Phosphate [cytosol] | several | - | WP_073152277.1 and WP_073152283.1 and WP_084731079.1 | -
L methionine S oxide transport via ABC system | ATP [cytosol] + H2O [cytosol] + L Methionine S oxide [extracellular space] → ADP [cytosol] + H+ [cytosol] + Phosphate [cytosol] + L Methionine S oxide [cytosol] | several | - | WP_073152277.1 and WP_073152283.1 and WP_084731079.1 | -
L methionine R oxide transport via ABC system | ATP [cytosol] + H2O [cytosol] + L methionine R oxide [extracellular space] → ADP [cytosol] + H+ [cytosol] + Phosphate [cytosol] + L methionine R oxide [cytosol] | several | - | WP_073152277.1 and WP_073152283.1 and WP_084731079.1 | -
Magnesium transport in/out via permease (no H+) | Magnesium [extracellular space] → Magnesium [cytosol] | several | - | WP_073154390.1 or WP_084731434.1 | -
Manganese transport via ABC system | ATP [cytosol] + H2O [cytosol] + Mn2+ [extracellular space] → ADP [cytosol] + H+ [cytosol] + Mn2+ [cytosol] + Phosphate [cytosol] | several | 3.6.3.35 | WP_073154543.1 and WP_084731353.1 | -
Manganese transport in via proton symport | H+ [extracellular space] + Mn2+ [extracellular space] → H+ [cytosol] + Mn2+ [cytosol] | several | - | WP_073151972.1 | -
Methanesulfonate transport via ABC system | ATP [cytosol] + H2O [cytosol] + Methanesulfonate [extracellular space] → ADP [cytosol] + H+ [cytosol] + Methanesulfonate [cytosol] + Phosphate [cytosol] | several | - | WP_073152011.1 and WP_073157268.1 and WP_084731077.1 | -
Ammonia ireversible transport (periplasm) | H+ [periplasm] + Ammonium [periplasm] → H+ [cytosol] + Ammonium [cytosol] | several | - | WP_073150692.1 | -
Octadecanoate transport via proton symport | H+ [periplasm] + Octadecanoate (n-C18:0) [periplasm] → H+ [cytosol] + Octadecanoate (n-C18:0) [cytosol] | several | - | - | -
Oxalate transport in via proton symport | H+ [extracellular space] + Oxalate [extracellular space] → H+ [cytosol] + Oxalate [cytosol] | several | - | - | -
Phosphate transport via ABC system | ATP [cytosol] + H2O [cytosol] + Phosphate [extracellular space] → ADP [cytosol] + H+ [cytosol] + 2 Phosphate [cytosol] | several | 3.6.3.27 | WP_073152879.1 or (WP_073152466.1 and WP_073152469.1 and WP_073152871.1 and WP_073152875.1) | -
Phosphate transport in/out via three Na+ symporter | 3 Sodium [extracellular space] + Phosphate [extracellular space] → 3 Sodium [cytosol] + Phosphate [cytosol] | several | - | WP_084731142.1 | -
L-proline transport via ABC system | ATP [cytosol] + H2O [cytosol] + L-Proline [extracellular space] → ADP [cytosol] + H+ [cytosol] + Phosphate [cytosol] + L-Proline [cytosol] | several | - | WP_073150240.1 and WP_073150398.1 | -
Sulfate transport in via proton symport | H+ [extracellular space] + Sulfate [extracellular space] → H+ [cytosol] + Sulfate [cytosol] | several | - | WP_073155444.1 or WP_073155904.1 | -
Sulfur diffusion | Sulfur [extracellular space] ⇌ Sulfur [cytosol] | several | - | none (spontaneous) | -
Sulfoacetate transport via ABC system | ATP [cytosol] + H2O [cytosol] + Sulfoacetate [extracellular space] → ADP [cytosol] + H+ [cytosol] + Phosphate [cytosol] + Sulfoacetate [cytosol] | several | - | WP_073152011.1 and WP_073157268.1 and WP_084731077.1 | -
Taurine transport via ABC system | ATP [cytosol] + H2O [cytosol] + Taurine [extracellular space] → ADP [cytosol] + H+ [cytosol] + Phosphate [cytosol] + Taurine [cytosol] | several | 3.6.3.36 | WP_073152011.1 and WP_073157268.1 and WP_084731077.1 | -
Thymidine transport in via proton symport | H+ [extracellular space] + Thymidine [extracellular space] → H+ [cytosol] + Thymidine [cytosol] | several | - | WP_073155956.1 | -
Tetradecanoate transport via proton symport | H+ [periplasm] + Tetradecanoate (n-C14:0) [periplasm] → H+ [cytosol] + Tetradecanoate (n-C14:0) [cytosol] | several | - | - | -
Trithionate transport | Trithionate [extracellular space] → Trithionate [periplasm] | several | - | - | -
D-xylose transport via ABC system | ATP [cytosol] + H2O [cytosol] + D-Xylose [extracellular space] → ADP [cytosol] + H+ [cytosol] + Phosphate [cytosol] + D-Xylose [cytosol] | several | - | WP_073150812.1 and WP_073152651.1 and WP_084731463.1 | -
Zinc transport out via antiport | Zinc [cytosol] + H+ [extracellular space] + Potassium [extracellular space] → H+ [cytosol] + Potassium [cytosol] + Zinc [extracellular space] | several | - | WP_073150646.1 | -
Zinc transport via ABC system | ATP [cytosol] + H2O [cytosol] + Zinc [extracellular space] → ADP [cytosol] + H+ [cytosol] + Phosphate [cytosol] + Zinc [cytosol] | several | 3.6.3.5 | WP_073154543.1 and WP_084731353.1 | -

Genes: WP_073154275.1, WP_073151172.1, WP_073152011.1, WP_073157268.1, WP_084731077.1, WP_073154070.1, WP_073154000.1, WP_073154321.1, WP_073150646.1, WP_073155208.1, WP_073155209.1, WP_084731527.1, WP_073155003.1, WP_073152186.1, WP_084731017.1, WP_073155956.1, WP_073152770.1, WP_073156500.1, WP_073156134.1, WP_073155264.1, WP_073155265.1, WP_073153430.1, WP_073153436.1, WP_084731213.1, WP_073154637.1, WP_073151574.1, WP_073154083.1, WP_084730967.1, WP_073152221.1, WP_073152224.1, WP_073152228.1, WP_073150099.1, WP_073155278.1, WP_073150240.1, WP_073150398.1, WP_073154803.1, WP_073154646.1, WP_073154314.1, WP_073156880.1, WP_073158763.1, WP_073156131.1, WP_073152277.1, WP_073152283.1, WP_084731079.1, WP_073154390.1, WP_084731434.1, WP_073154543.1, WP_084731353.1, WP_073151972.1, WP_073150692.1, WP_073152879.1, WP_073152466.1, WP_073152469.1, WP_073152871.1, WP_073152875.1, WP_084731142.1, WP_073155444.1, WP_073155904.1, WP_073150812.1, WP_073152651.1, WP_084731463.1